One subsystem of EMBL GEMs Pseudonocardia oroxyli CGMCC 4 3143, a genome-scale metabolic model of Pseudonocardia oroxyli CGMCC 4 3143: 20 reactions and 2 genes.
The model file names no subsystems; reactions are grouped by the subsystem or pathway that their identifiers have in BiGG, VMH, KEGG or MetaCyc, so a group may be only a fragment of its pathway.

1. 1,3-propanediol transporter via diffusion (extracellular to periplasm)
   1,3-Propanediol [extracellular space] <=> 1,3-Propanediol [periplasm]

2. 3-methylbutanoic acid transport via diffusion (extracellular to periplasm)
   3-Methylbutanoic acid [extracellular space] <=> 3-Methylbutanoic acid [periplasm]
   Genes: WP_093076681.1

3. 3OXOADPt LPAREN ex RPAREN
   3-Oxoadipate [extracellular space] <=> 3-Oxoadipate [periplasm]

4. 4-hydroxybenzaldehyde transport via diffusion (extracellular to periplasm)
   4-Hydroxybenzaldehyde [extracellular space] <=> 4-Hydroxybenzaldehyde [periplasm]
   Genes: WP_093076681.1

5. 4-Hydroxybenzoate transport (extracellular)
   4-Hydroxybenzoate [extracellular space] <=> 4-Hydroxybenzoate [periplasm]
   Genes: WP_093076681.1

6. Arsenate transporter (extracellular to periplasm)
   Arsenate [extracellular space] <=> Arsenate [periplasm]
   Genes: WP_093076681.1

7. Butanol transport via diffusion (extracellular to periplasm)
   Butanol [extracellular space] <=> Butanol [periplasm]
   Genes: WP_093076681.1

8. Benzaldehyde transport via diffusion (Extra-organism to periplasm)
   Benzaldehyde [periplasm] <=> Benzaldehyde [extracellular space]
   Genes: WP_093076681.1

9. Benzoate transport via diffusion (extracellular to periplasm)
   Benzoate [extracellular space] <=> Benzoate [periplasm]
   Genes: WP_093076681.1

10. Guanine transport via diffusion (extracellular to periplasm)
   Guanine [extracellular space] <=> Guanine [periplasm]
   Genes: WP_093076681.1

11. Hexadecanoate transport via facilitated irreversible diffusion (extracellular to periplasm)
   Hexadecanoate (n-C16:0) [extracellular space] => Hexadecanoate (n-C16:0) [periplasm]

12. 4-hydroxyphenylacetate transport via diffusion (extracellular to periplasm)
   4-Hydroxyphenylacetate [extracellular space] <=> 4-Hydroxyphenylacetate [periplasm]
   Genes: WP_093083318.1

13. Isobutyrate transport via diffusion (extracellular to periplasm)
   Isobutyrate [extracellular space] <=> Isobutyrate [periplasm]
   Genes: WP_093076681.1

14. L-cysteate transport via ABC system  (extracellular to periplasm)
   L-Cysteate [extracellular space] <=> L-Cysteate [periplasm]
   Genes: WP_093076681.1

15. Octadecenoate (n-C18:1) transport via facilitated irreversible diffusion (extracellular to periplasm)
   Octadecenoate (n-C18:1) [extracellular space] => Octadecenoate (n-C18:1) [periplasm]

16. Oxalate:Formate antiporter (extracellular to periplasm)
   Oxalate [extracellular space] <=> Oxalate [periplasm]
   Genes: WP_093076681.1

17. Protoheme transport irreversible out via diffusion (periplasm to extracellular)
   Protoheme [periplasm] => Protoheme [extracellular space]

18. Toluene  outer membrane porin transport
   Toluene [extracellular space] <=> Toluene [periplasm]
   Genes: WP_093076681.1

19. Vanillin transport via diffusion  extracellular to periplasm
   Vanillin [extracellular space] <=> Vanillin [periplasm]

20. Vanillate transport via diffusion  extracellular to periplasm
   Vanillate [extracellular space] <=> Vanillate [periplasm]

Genes: WP_093076681.1, WP_093083318.1

Subsystem: Transport, Outer Membrane